Glycine biosynthesis in Rhodosalinus sediminis

Class: Amino-acid biosynthesis. Proteins placed by automatic annotation (unreviewed entries).

Sub-pathway: glycine from L-serine
Step 1 of 1: glycine hydroxymethyltransferase (EC 2.1.2.1). Genes: glyA (DRV84_01515, A0A3D9BZY2)
  (6R)-5,10-methylene-5,6,7,8-tetrahydrofolate + glycine + H2O = (6S)-5,6,7,8-tetrahydrofolate + L-serine [RHEA:15481]
